FMN biosynthesis in Flavobacterium urumqiense

Class: Cofactor biosynthesis. Proteins placed by automatic annotation (unreviewed entries).

Sub-pathway: FMN from riboflavin (ATP route)
Step 1 of 1: riboflavin kinase (EC 2.7.1.26); FAD synthase (EC 2.7.7.2). Genes: SAMN04488130_101290 (A0A1H5SHA9)
  riboflavin + ATP = FMN + ADP + H(+) [RHEA:14357]
  FMN + ATP + H(+) = FAD + diphosphate [RHEA:17237]
